Oryzalexin S biosynthesis

Organism: Capsicum annuum
Source: Plant Reactome R-CAN-1119521; GO: diterpene phytoalexin biosynthetic process (GO:0051502)

Inferred computationally, by protein orthology, from the curated rice pathway; names of forms and residue numbers follow that pathway's proteins.

Parent pathway: Secondary metabolism

Steps:

(1) syn-copalyl diphosphate->stemar-13-ene
Equation: syn-copalyl diphosphate → stemar-13-ene
Compartment: plastid stroma
Enzyme or catalyst: T459_21037
Where:
  syn-copalyl diphosphate = 5alpha,9beta,10alpha-labda-8(20),13-dien-15-yl diphosphate

Members (1): T459_21037